Organism: Spirodela polyrhiza
Source: MapMan bin assignment (PLAZA 5.0)

Genes assigned to this bin (1):
- Spipo3G0088200

MapMan bin: Nutrient uptake > phosphorus assimilation > phosphate uptake > phosphate transporter trafficking factor (PHF1)
Identifier: 25.3.2.3
Parent bin: Nutrient uptake > phosphorus assimilation > phosphate uptake
